Organism: Salimicrobium flavidum. Proteins placed by automatic annotation (unreviewed entries).

Sub-pathway: L-cysteine from L-serine
Step 1 of 2: serine O-acetyltransferase (EC 2.3.1.30). Genes: SAMN05421687_11266 (A0A1N7KJ71)
  L-serine + acetyl-CoA = O-acetyl-L-serine + CoA [RHEA:24560]
Step 2 of 2: cysteine synthase (EC 2.5.1.47). Genes: SAMN05421687_102202 (A0A1N7ITV1), SAMN05421687_1135 (A0A1N7KKC5)
  O-acetyl-L-serine + hydrogen sulfide = L-cysteine + acetate [RHEA:14829]

Pathway: L-cysteine biosynthesis (amino-acid biosynthesis) in Salimicrobium flavidum.
